Organism: Shimia abyssi. Proteins placed by automatic annotation (unreviewed entries).

Member: glutathione gamma-glutamate hydrolase (EC 3.4.19.13); gamma-glutamyltransferase (EC 2.3.2.2). Genes: CLV88_102303 (A0A2P8FHI0)
  an S-substituted glutathione + H2O = an S-substituted L-cysteinylglycine + L-glutamate [RHEA:59468]
  glutathione + H2O = L-cysteinylglycine + L-glutamate [RHEA:28807]
  an N-terminal (5-L-glutamyl)-[peptide] + an alpha-amino acid = 5-L-glutamyl amino acid + an N-terminal L-alpha-aminoacyl-[peptide] [RHEA:23904]

Pathway: glutathione metabolism (sulfur metabolism) in Shimia abyssi.
